Tyrosine, Tryptophan, and Phenylalanine Metabolism in Actinomyces radicidentis CCUG 36733
Subsystem of EMBL GEMs Actinomyces radicidentis CCUG 36733, a genome-scale metabolic model of Actinomyces radicidentis CCUG 36733. It holds 19 reactions and 19 genes.
The model file names no subsystems; reactions are grouped by the subsystem or pathway that their identifiers have in BiGG, VMH, KEGG or MetaCyc, so a group may be only a fragment of its pathway.

1. 3-deoxy-D-arabino-heptulosonate 7-phosphate synthetase, EC 2.5.1.54
   D-Erythrose 4-phosphate + H2O + Phosphoenolpyruvate -> 2-Dehydro-3-deoxy-D-arabino-heptonate 7-phosphate + Phosphate  (cytosol)
   Genes: WP_067944400.1

2. 3-dehydroquinate synthase, EC 4.2.3.4
   2-Dehydro-3-deoxy-D-arabino-heptonate 7-phosphate -> 3-Dehydroquinate + Phosphate  (cytosol)
   Genes: WP_067943049.1

3. 3-dehydroquinate dehydratase, irreversible, EC 4.2.1.10
   3-Dehydroquinate -> 3-Dehydroshikimate + H2O  (cytosol)
   Genes: WP_067943231.1

4. Shikimate dehydrogenase, EC 1.1.1.282
   3-Dehydroshikimate + H+ + NADPH <-> NADP+ + Shikimate  (cytosol)
   Genes: WP_067941044.1 or WP_067943045.1

5. Shikimate kinase, EC 2.7.1.71
   ATP + Shikimate -> ADP + H+ + Shikimate 5-phosphate  (cytosol)

6. 3-phosphoshikimate 1-carboxyvinyltransferase, EC 2.5.1.19
   Phosphoenolpyruvate + Shikimate 5-phosphate <-> 5-O-(1-Carboxyvinyl)-3-phosphoshikimate + Phosphate  (cytosol)
   Genes: WP_067943877.1

7. Chorismate synthase, EC 4.2.3.5
   5-O-(1-Carboxyvinyl)-3-phosphoshikimate -> Chorismate + Phosphate  (cytosol)
   Genes: WP_067943047.1

8. Anthranilate synthase, EC 4.1.3.27
   Chorismate + L-Glutamine -> Anthranilate + L-Glutamate + H+ + Pyruvate  (cytosol)
   Genes: WP_067943515.1 and WP_067943520.1

9. Anthranilate phosphoribosyltransferase, EC 2.4.2.18
   Anthranilate + 5-Phospho-alpha-D-ribose 1-diphosphate -> Diphosphate + N-(5-Phospho-D-ribosyl)anthranilate  (cytosol)
   Genes: WP_067943520.1

10. Phosphoribosylanthranilate isomerase (irreversible), EC 5.3.1.24
   N-(5-Phospho-D-ribosyl)anthranilate -> 1-(2-Carboxyphenylamino)-1-deoxy-D-ribulose 5-phosphate  (cytosol)
   Genes: WP_067942763.1

11. Indole-3-glycerol-phosphate synthase, EC 4.1.1.48
   1-(2-Carboxyphenylamino)-1-deoxy-D-ribulose 5-phosphate + H+ -> C'-(3-Indolyl)-glycerol 3-phosphate + CO2 + H2O  (cytosol)
   Genes: WP_067943251.1

12. Tryptophan synthase (indoleglycerol phosphate), EC 4.2.1.20
   C'-(3-Indolyl)-glycerol 3-phosphate + L-Serine -> Glyceraldehyde 3-phosphate + H2O + L-Tryptophan  (cytosol)
   Genes: WP_067943522.1 and WP_067943524.1

13. Tryptophan synthase (indoleglycerol phosphate), EC 4.2.1.20
   C'-(3-Indolyl)-glycerol 3-phosphate -> Glyceraldehyde 3-phosphate + Indole  (cytosol)
   Genes: WP_067943522.1 and WP_067943524.1

14. Tryptophan synthase (indole), EC 4.2.1.20
   Indole + L-Serine -> H2O + L-Tryptophan  (cytosol)
   Genes: WP_067943522.1 and WP_067943524.1

15. Phenylalanine transaminase, EC 2.6.1.9
   2-Oxoglutarate + L-Phenylalanine <-> L-Glutamate + Phenylpyruvate  (cytosol)
   Genes: WP_067941271.1 or WP_067942009.1 or WP_084355600.1

16. Tyrosine transaminase, EC 2.6.1.1, 2.6.1.5, 2.6.1.57
   2-Oxoglutarate + L-Tyrosine <-> 3-(4-Hydroxyphenyl)pyruvate + L-Glutamate  (cytosol)
   Genes: WP_067942009.1 or WP_084355600.1

17. Chorismate mutase, EC 5.4.99.5
   Chorismate -> Prephenate  (cytosol)
   Genes: WP_067942461.1

18. Prephenate dehydrogenase, EC 1.3.1.12
   NAD+ + Prephenate -> 3-(4-Hydroxyphenyl)pyruvate + CO2 + NADH  (cytosol)
   Genes: WP_067942461.1 or WP_067943177.1

19. Prephenate dehydratase, EC 4.2.1.91
   H+ + Prephenate -> CO2 + H2O + Phenylpyruvate  (cytosol)
   Genes: WP_067941068.1

Genes: WP_067943520.1, WP_067943515.1, WP_067942461.1, WP_067943047.1, WP_067944400.1, WP_067943049.1, WP_067943231.1, WP_067943251.1, WP_067941271.1, WP_067942009.1, WP_084355600.1, WP_067943177.1, WP_067941068.1, WP_067942763.1, WP_067943877.1, WP_067941044.1, WP_067943045.1, WP_067943522.1, WP_067943524.1